Molybdopterin biosynthesis in Streptosporangium sandarakinum

Class: Cofactor biosynthesis. Proteins placed by automatic annotation (unreviewed entries).

Member: molybdopterin molybdotransferase (EC 2.10.1.1). Genes: HDA43_005084 (A0A852V6F0)
  adenylyl-molybdopterin + molybdate = Mo-molybdopterin + AMP + H(+) [RHEA:35047]
Member: GTP 3',8-cyclase (EC 4.1.99.22). Genes: moaA (HDA43_006367, A0A852V7R7)
  GTP + AH2 + S-adenosyl-L-methionine = (8S)-3',8-cyclo-7,8-dihydroguanosine 5'-triphosphate + 5'-deoxyadenosine + L-methionine + A + H(+) [RHEA:49576]
Member: cyclic pyranopterin monophosphate synthase (EC 4.6.1.17). Genes: moaC (HDA43_005083, A0A852UZF6)
  (8S)-3',8-cyclo-7,8-dihydroguanosine 5'-triphosphate = cyclic pyranopterin phosphate + diphosphate [RHEA:49580]
Other members. Genes: HDA43_005082 (A0A852V8W5)
